Organism: endosymbiont of Acanthamoeba UWC8, genome GCF_000730245.1 (Alphaproteobacteria); 7 of 12 orthologous groups of one pathway present.

- MetL1, Aspartate kinase (COG0527; EC 2.7.2.4): I862_RS05615 (WP_038539886.1, 405 aa)
  L-aspartate + ATP = 4-phospho-L-aspartate + ADP
- Asd, Aspartate-semialdehyde dehydrogenase (COG0136; EC 1.2.1.11): I862_RS03395 (WP_038538963.1, 336 aa)
  L-aspartate 4-semialdehyde + phosphate + NADP(+) = 4-phospho-L-aspartate + NADPH + H(+)
- DapA, 4-hydroxy-tetrahydrodipicolinate synthase (COG0329; EC 4.3.3.7): I862_RS04085 (WP_038539201.1, 295 aa)
  L-aspartate 4-semialdehyde + pyruvate = (2S,4S)-4-hydroxy-2,3,4,5-tetrahydrodipicolinate + H2O + H(+)
- DapB, 4-hydroxy-tetrahydrodipicolinate reductase (COG0289; EC 1.17.1.8): I862_RS00490 (WP_038537690.1, 270 aa)
  (1) (S)-2,3,4,5-tetrahydrodipicolinate + NAD(+) + H2O = (2S,4S)-4-hydroxy-2,3,4,5-tetrahydrodipicolinate + NADH + H(+). (2) (S)-2,3,4,5-tetrahydrodipicolinate + NADP(+) + H2O = (2S,4S)-4-hydroxy-2,3,4,5-tetrahydrodipicolinate + NADPH + H(+)
- DapD, Tetrahydrodipicolinate N-succinyltransferase (COG2171; EC 2.3.1.117): I862_RS03450 (WP_038538981.1, 273 aa)
  (S)-2,3,4,5-tetrahydrodipicolinate + succinyl-CoA + H2O = (S)-2-succinylamino-6-oxoheptanedioate + CoA
- DapF, Diaminopimelate epimerase (COG0253; EC 5.1.1.7): I862_RS00075 (WP_038537508.1, 270 aa)
  (2S,6S)-2,6-diaminopimelate = meso-2,6-diaminopimelate
- LysX, LysW-2-aminoadipate ligase (COG0189; EC 6.3.2.43): I862_RS00940 (WP_038537888.1, 456 aa), I862_RS03840 (WP_052646386.1, 327 aa)
  [amino-group carrier protein]-C-terminal-L-glutamate + L-2-aminoadipate + ATP = [amino-group carrier protein]-C-terminal-N-(1,4-dicarboxybutan-1-yl)-L-glutamine + ADP + phosphate + H(+)
Not found in this genome: AbgB (COG1473), LysA (COG0019), ARO8 (COG1167), Lys2b (COG3320), Saccharopine reductase (COG1748)

Pathway or system: Lysine biosynthesis.
